L-arginine biosynthesis in Dyadobacter psychrophilus

Class: Amino-acid biosynthesis. Proteins placed by automatic annotation (unreviewed entries).

Sub-pathway: N(2)-acetyl-L-ornithine from L-glutamate
Step 2 of 4: acetylglutamate kinase (EC 2.7.2.8). Genes: argB (SAMN05660293_04779, A0A1T5H2Z7)
  N-acetyl-L-glutamate + ATP = N-acetyl-L-glutamyl 5-phosphate + ADP [RHEA:14629]
Step 3 of 4: N-acetyl-gamma-glutamyl-phosphate reductase (EC 1.2.1.38). Genes: argC (SAMN05660293_04464, A0A1T5GWS4)
  N-acetyl-L-glutamate 5-semialdehyde + phosphate + NADP(+) = N-acetyl-L-glutamyl 5-phosphate + NADPH + H(+) [RHEA:21588]

Sub-pathway: carbamoyl phosphate from bicarbonate
Step 1 of 1: carbamoyl-phosphate synthase (glutamine-hydrolyzing) (EC 6.3.5.5). Genes: carA (SAMN05660293_04514, A0A1T5GX86)
  hydrogencarbonate + L-glutamine + 2 ATP + H2O = carbamoyl phosphate + L-glutamate + 2 ADP + phosphate + 2 H(+) [RHEA:18633]
  L-glutamine + H2O = L-glutamate + NH4(+) [RHEA:15889]

Sub-pathway: L-arginine from L-ornithine and carbamoyl phosphate
Step 3 of 3: argininosuccinate lyase (EC 4.3.2.1). Genes: SAMN05660293_04771 (A0A1T5H2T0)
  2-(N(omega)-L-arginino)succinate = fumarate + L-arginine [RHEA:24020]

Not placed at a step:
Member: N-succinylornithine carbamoyltransferase (EC 2.1.3.11). Genes: argF' (SAMN05660293_04466, A0A1T5GWM6)
  N(2)-succinyl-L-ornithine + carbamoyl phosphate = N(2)-succinyl-L-citrulline + phosphate + H(+) [RHEA:25884]
Other members. Genes: SAMN05660293_04463 (A0A1T5GWK8)
